A KEGG organism pathway
Organism: Neurospora crassa (Eukaryotes > Fungi > Ascomycetes > Sordariomycetes)
Projected from a reference pathway through KEGG orthologs, so not all of it need apply to this organism.

Reaction sequence 1:
(1) D-Galactose <=> alpha-D-Galactose (R10619, EC 5.1.3.3). Catalysed by aldose 1-epimerase: NCU08398, NCU08516, NCU09705.
(2) alpha-D-Galactose => alpha-D-Galactose 1-phosphate. ATP + alpha-D-Galactose <=> ADP + alpha-D-Galactose 1-phosphate (R01092, EC 2.7.1.6). Catalysed by galactokinase: NCU08687.
(3) alpha-D-Galactose 1-phosphate + UDP-glucose <=> UDP-alpha-D-galactose + D-Glucose 1-phosphate. UDP-glucose + alpha-D-Galactose 1-phosphate <=> D-Glucose 1-phosphate + UDP-alpha-D-galactose (R00955, EC 2.7.7.12). Catalysed by UDPglucose--hexose-1-phosphate uridylyltransferase: NCU04460.
(4) UDP-alpha-D-galactose <=> UDP-glucose. UDP-glucose <=> UDP-alpha-D-galactose (R00291, EC 5.1.3.2). Catalysed by UDP-glucose 4-epimerase: NCU04442, NCU05133.

Further reactions:
UDP-alpha-D-galactose <=> UDP-alpha-D-galactofuranose (R00505, EC 5.4.99.9). Catalysed by UDP-galactopyranose mutase: NCU01824.
D-Tagatose 6-phosphate <=> D-Tagatose 1,6-bisphosphate. D-Tagatose 6-phosphate + ATP <=> D-Tagatose 1,6-bisphosphate + ADP (R03236, EC 2.7.1.11). Catalysed by 6-phosphofructokinase 1: emp-3 (NCU00629).
D-Tagatose 6-phosphate <=> D-Tagatose 1,6-bisphosphate. CTP + D-Tagatose 6-phosphate <=> CDP + D-Tagatose 1,6-bisphosphate (R03237, EC 2.7.1.11). Catalysed by 6-phosphofructokinase 1: emp-3.
D-Tagatose 6-phosphate <=> D-Tagatose 1,6-bisphosphate. UTP + D-Tagatose 6-phosphate <=> UDP + D-Tagatose 1,6-bisphosphate (R03238, EC 2.7.1.11). Catalysed by 6-phosphofructokinase 1: emp-3.
D-Tagatose 6-phosphate <=> D-Tagatose 1,6-bisphosphate. ITP + D-Tagatose 6-phosphate <=> IDP + D-Tagatose 1,6-bisphosphate (R03239, EC 2.7.1.11). Catalysed by 6-phosphofructokinase 1: emp-3.
D-Galactose => D-Galactonate. D-Galactose + Oxygen + H2O <=> D-Galactonate + Hydrogen peroxide (R01098, EC 1.1.3.9). Catalysed by galactose oxidase: NCU09209.
Lactose => alpha-D-Glucose + D-Galactose. Lactose + H2O <=> alpha-D-Glucose + D-Galactose (R01678, EC 3.2.1.23). Catalysed by beta-galactosidase: gh2-3 (NCU00810), gh2-2 (NCU05956).
alpha-D-Glucose <=> alpha-D-Glucose 6-phosphate. ATP + alpha-D-Glucose <=> ADP + alpha-D-Glucose 6-phosphate (R01786, EC 2.7.1.1). Catalysed by hexokinase: NCU00575, emp-1 (NCU02542), NCU04728.
Galactan => D-Galactose. Galactan + H2O <=> D-Galactose + Galactan (R01105, EC 3.2.1.23). Catalysed by beta-galactosidase: gh2-3, gh2-2.
Sucrose => D-Glucose + D-Fructose. Sucrose + H2O <=> D-Fructose + D-Glucose (R00801, EC 3.2.1.10, 3.2.1.20). Catalysed by oligo-1,6-glucosidase: gh13-4 (NCU06523), gh13-5 (NCU07860); alpha-glucosidase: gla-2 (NCU02583), gh31-3 (NCU04674), gh31-1 (NCU09281).
D-Glucose 1-phosphate <=> UDP-glucose. UTP + D-Glucose 1-phosphate <=> Diphosphate + UDP-glucose (R00289, EC 2.7.7.9). Catalysed by UTP--glucose-1-phosphate uridylyltransferase: NCU02797.
D-Glucose 1-phosphate <=> alpha-D-Glucose 6-phosphate (R00959, EC 5.4.2.2). Catalysed by phosphoglucomutase: NCU10058.

The pathway described above: Galactose metabolism - Neurospora crassa
KEGG pathway ncr00052
Class: Metabolism > Carbohydrate metabolism

Modules complete in this genome:
Galactose degradation, Leloir pathway, galactose => alpha-D-glucose-1P (M00632)
UDP-Gal biosynthesis, Gal => UDP-Gal (M00554)
UDP-Galf biosynthesis, UDP-Glc => UDP-Galf (M01004)
